# Glyoxylate and dicarboxylate metabolism - Janthinobacterium agaricidamnosum
KEGG pathway jag00630
Organism: Janthinobacterium agaricidamnosum (Prokaryotes > Bacteria > Betaproteobacteria > Janthinobacterium)
The steps and any description are KEGG's general ones. This genome's genes are matched to them by orthology.
Class: Metabolism > Carbohydrate metabolism

Glyoxylate cycle (module M00012, complete in this genome):
Step 1: Acetyl-CoA + Oxaloacetate <=> Citrate. Citrate + CoA <=> Acetyl-CoA + H2O + Oxaloacetate (R00351, EC 2.3.3.1, 2.3.3.5). Catalysed by citrate synthase: GJA_1835, gltA (GJA_3494); 2-methylcitrate synthase: GJA_2036.
Step 2: Citrate <=> cis-Aconitate. Citrate <=> cis-Aconitate + H2O (R01325, EC 4.2.1.3). Catalysed by aconitate hydratase A / 2-methylisocitrate dehydratase: acnA (GJA_3504).
Step 3: cis-Aconitate <=> Isocitrate. Isocitrate <=> cis-Aconitate + H2O (R01900, EC 4.2.1.3). Catalysed by aconitate hydratase A / 2-methylisocitrate dehydratase: acnA.
Step 4: Isocitrate => Glyoxylate. Isocitrate <=> Succinate + Glyoxylate (R00479, EC 4.1.3.1). Catalysed by isocitrate/methylisocitrate lyase: aceA (GJA_3258).
Step 5: Acetyl-CoA + Glyoxylate <=> (S)-Malate. (S)-Malate + CoA <=> Acetyl-CoA + H2O + Glyoxylate (R00472, EC 2.3.3.9). Catalysed by malate synthase: aceB (GJA_2265).
Step 6: (S)-Malate <=> Oxaloacetate. (S)-Malate + NAD+ <=> Oxaloacetate + NADH + H+ (R00342, EC 1.1.1.37). Catalysed by malate dehydrogenase: mdh (GJA_3501).

Further reactions:
  Acetyl-CoA => Acetoacetyl-CoA. 2 Acetyl-CoA <=> CoA + Acetoacetyl-CoA (R00238, EC 2.3.1.9). Catalysed by acetyl-CoA C-acetyltransferase: GJA_44, GJA_5167.
  Acetoacetyl-CoA => (R)-3-Hydroxybutanoyl-CoA. (R)-3-Hydroxybutanoyl-CoA + NADP+ <=> Acetoacetyl-CoA + NADPH + H+ (R01977, EC 1.1.1.36). Catalysed by acetoacetyl-CoA reductase: phbB-2 (GJA_3696), phbB-2 (GJA_5166).
  2-Phosphoglycolate => Glycolate. 2-Phosphoglycolate + H2O <=> Glycolate + Orthophosphate (R01334, EC 3.1.3.18). Catalysed by phosphoglycolate phosphatase: GJA_1205, gph (GJA_4694).
  Glycolate + Oxygen <=> Glyoxylate + Hydrogen peroxide (R00475, EC 1.1.3.15). Catalysed by glycolate dehydrogenase FAD-linked subunit: GJA_4552; glycolate dehydrogenase FAD-binding subunit: GJA_4551; glycolate dehydrogenase iron-sulfur subunit: GJA_4550.
  Hydrogen peroxide => Oxygen. 2 Hydrogen peroxide <=> Oxygen + 2 H2O (R00009, EC 1.11.1.6). Catalysed by catalase: GJA_1020, katB (GJA_2091), catA (GJA_2622), GJA_440, GJA_443, katA (GJA_4613).
  Glyoxylate + L-Glutamate => 2-Oxoglutarate + Glycine. Glycine + 2-Oxoglutarate <=> Glyoxylate + L-Glutamate (R00372, EC 2.6.1.-). Catalysed by 2-aminoadipate transaminase: lysN (GJA_1490), GJA_900.
  Glyoxylate => Glycine. L-Alanine + Glyoxylate <=> Pyruvate + Glycine (R00369, EC 2.6.1.-). Catalysed by 2-aminoadipate transaminase: lysN, GJA_900.
  Glycine => L-Serine. 5,10-Methylenetetrahydrofolate + Glycine + H2O <=> Tetrahydrofolate + L-Serine (R00945, EC 2.1.2.1). Catalysed by glycine hydroxymethyltransferase: GJA_3818.
  Hydroxypyruvate => D-Glycerate. D-Glycerate + NAD+ <=> Hydroxypyruvate + NADH + H+ (R01388, EC 1.1.1.29, 1.1.1.81). Catalysed by glycerate dehydrogenase: hprA (GJA_2916); glyoxylate/hydroxypyruvate reductase: ghrA (GJA_7).
  Hydroxypyruvate => D-Glycerate. D-Glycerate + NADP+ <=> Hydroxypyruvate + NADPH + H+ (R01392, EC 1.1.1.79, 1.1.1.81). Catalysed by glyoxylate/hydroxypyruvate reductase: ghrA.
  Glycine => Ammonia. Glycine + Tetrahydrofolate + NAD+ <=> 5,10-Methylenetetrahydrofolate + Ammonia + CO2 + NADH + H+ (R01221, EC 1.4.1.27). Catalysed by glycine cleavage system P protein (glycine dehydrogenase): gcvP (GJA_2822); dihydrolipoyl dehydrogenase: lpdA (GJA_1103), lpdA (GJA_3483), GJA_92; glycine cleavage system T protein (aminomethyltransferase): gcvT (GJA_2820); glycine cleavage system H protein: gcvH (GJA_2821).
  Oxalate => Formate. Oxalate <=> Formate + CO2 (R00522, EC 4.1.1.2). Catalysed by oxalate decarboxylase: oxdD (GJA_4714).
  Formate <=> CO2. Formate + NAD+ <=> H+ + CO2 + NADH (R00519, EC 1.17.1.9). Catalysed by formate dehydrogenase major subunit: GJA_2075, GJA_2076, GJA_2085; formate dehydrogenase iron-sulfur subunit: fdxH (GJA_2077), fdxH (GJA_2084); formate dehydrogenase subunit gamma: GJA_2078, GJA_2083.
  Glycolate <=> Glyoxylate. Glycolate + NADP+ <=> Glyoxylate + NADPH + H+ (R00465, EC 1.1.1.79). Catalysed by glyoxylate/hydroxypyruvate reductase: ghrA.
  Glycolate => Glyoxylate. Glycolate + Acceptor <=> Glyoxylate + Reduced acceptor (R00476, EC 1.1.99.14). Catalysed by glycolate dehydrogenase FAD-linked subunit: GJA_4552; glycolate dehydrogenase FAD-binding subunit: GJA_4551; glycolate dehydrogenase iron-sulfur subunit: GJA_4550.
  Glycolate <=> Glyoxylate. Glycolate + NAD+ <=> Glyoxylate + NADH + H+ (R00717, EC 1.1.1.29). Catalysed by glycerate dehydrogenase: hprA.
  L-Glutamate => L-Glutamine. ATP + L-Glutamate + Ammonia <=> ADP + Orthophosphate + L-Glutamine (R00253, EC 6.3.1.2). Catalysed by glutamine synthetase: glnA (GJA_4332), GJA_489.
  Hydroxypyruvate <=> 2-Hydroxy-3-oxopropanoate (R01394, EC 5.3.1.22). Catalysed by hydroxypyruvate isomerase: hyi (GJA_3690).
  D-Glycerate <=> 2-Hydroxy-3-oxopropanoate. D-Glycerate + NAD+ <=> 2-Hydroxy-3-oxopropanoate + NADH + H+ (R01745, EC 1.1.1.60). Catalysed by 2-hydroxy-3-oxopropionate reductase: glxR (GJA_263).
  D-Glycerate <=> 2-Hydroxy-3-oxopropanoate. D-Glycerate + NADP+ <=> 2-Hydroxy-3-oxopropanoate + NADPH + H+ (R01747, EC 1.1.1.60). Catalysed by 2-hydroxy-3-oxopropionate reductase: glxR.
  D-Glycerate => 2-Phospho-D-glycerate. D-Glycerate + ATP <=> 2-Phospho-D-glycerate + ADP (R08572, EC 2.7.1.165). Catalysed by glycerate 2-kinase: GJA_3442.
  Acetate => Acetyl-CoA. ATP + Acetate + CoA <=> AMP + Diphosphate + Acetyl-CoA (R00235, EC 6.2.1.1). Catalysed by acetyl-CoA synthetase: acsA (GJA_4262).
  4-Hydroxy-2-oxoglutarate <=> Pyruvate + Glyoxylate (R00470, EC 4.1.3.42). Catalysed by 2-dehydro-3-deoxyphosphogluconate aldolase / (4S)-4-hydroxy-2-oxoglutarate aldolase: eda (GJA_1290).
  N-Formylderivatives => Formate. N-Formyl-L-glutamate + H2O <=> Formate + L-Glutamate (R00525, EC 3.5.1.68). Catalysed by N-formylglutamate deformylase: hutG (GJA_604).
  N-Formylderivatives => Formate. 10-Formyltetrahydrofolate + H2O <=> Formate + Tetrahydrofolate (R00944, EC 3.5.1.10). Catalysed by formyltetrahydrofolate deformylase: purU (GJA_1399), purU (GJA_902).

Modules complete in this genome:
  Glyoxylate cycle (M00012)
  Glycine cleavage system (M00621)
